Organism: Desulfitobacterium hafniense DCB-2. Proteins placed by automatic annotation (unreviewed entries).

Sub-pathway: IMP from hypoxanthine
Step 1 of 1: hypoxanthine phosphoribosyltransferase (EC 2.4.2.8). Genes: Dhaf_1437 (B8FNW6)
  GMP + diphosphate = guanine + 5-phospho-alpha-D-ribose 1-diphosphate [RHEA:25424]
  IMP + diphosphate = hypoxanthine + 5-phospho-alpha-D-ribose 1-diphosphate [RHEA:17973]

Pathway: IMP biosynthesis via salvage pathway (purine metabolism) in Desulfitobacterium hafniense DCB-2.
